Organism: Clavibacter michiganensis subsp. michiganensis NCPPB 382. Proteins placed by automatic annotation (unreviewed entries).

Sub-pathway: CTP from UDP
Step 2 of 2: CTP synthase (glutamine hydrolyzing) (EC 6.3.4.2). Genes: pyrG (CMM_1983, A5CSH5)
  UTP + L-glutamine + ATP + H2O = CTP + L-glutamate + ADP + phosphate + 2 H(+) [RHEA:26426]
  UTP + NH4(+) + ATP = CTP + ADP + phosphate + 2 H(+) [RHEA:16597]
  L-glutamine + H2O = L-glutamate + NH4(+) [RHEA:15889]

Pathway: CTP biosynthesis via de novo pathway (pyrimidine metabolism) in Clavibacter michiganensis subsp. michiganensis NCPPB 382.
